Nucleotide Salvage Pathway in Roseovarius tolerans DSM 11457
Subsystem of EMBL GEMs Roseovarius tolerans DSM 11457, a genome-scale metabolic model of Roseovarius tolerans DSM 11457. It holds 75 reactions and 37 genes.
The model file names no subsystems; reactions are grouped by the subsystem or pathway that their identifiers have in BiGG, VMH, KEGG or MetaCyc, so a group may be only a fragment of its pathway.

reaction | equation | compartment | EC | gene rule | PMID
Adenylate kinase | AMP + ATP ⇌ 2 ADP | cytosol | 2.7.4.3 | WP_074785648.1 or WP_083398158.1 | -
Adentylate kinase (GTP) | AMP + GTP ⇌ ADP + GDP | cytosol | 2.7.4.4 | WP_074785648.1 or WP_083398158.1 | -
Adenylate cyclase | ATP → CAMP + Diphosphate | cytosol | 4.6.1.1 | - | -
3',5'-cyclic-nucleotide phosphodiesterase | CAMP + H2O → AMP + H+ | cytosol | 3.1.4.53 | WP_074785215.1 | -
AMP nucleosidase | AMP + H2O → Adenine + Alpha-D-Ribose 5-phosphate | cytosol | 3.2.2.4 | WP_074785766.1 | -
Adenine deaminase | Adenine + H+ + H2O → Hypoxanthine + Ammonium | cytosol | 3.5.4.2 | WP_074785920.1 | -
Hypoxanthine dehydrogenase | H2O + Hypoxanthine + NAD+ → H+ + NADH + Xanthine | cytosol | 1.17.1.4 | WP_074784151.1 or (WP_074787422.1 and WP_074787424.1) | -
Xanthine dehydrogenase | H2O + NAD+ + Xanthine → H+ + NADH + Urate | cytosol | 1.17.1.4 | WP_074784151.1 or (WP_074787422.1 and WP_074787424.1) | -
Xanthine phosphoribosyltransferase | 5-Phospho-alpha-D-ribose 1-diphosphate + Xanthine → Diphosphate + Xanthosine 5'-phosphate | cytosol | 2.4.2.8 | WP_050661621.1 | -
5'-nucleotidase (XMP) | H2O + Xanthosine 5'-phosphate → Phosphate + Xanthosine | cytosol | 3.1.3.5 | WP_074784857.1 | -
Xanthosine hydrolase | H2O + Xanthosine → D-Ribose + Xanthine | cytosol | 3.2.2.1 | - | -
Hypoxanthine phosphoribosyltransferase (Hypoxanthine) | Hypoxanthine + 5-Phospho-alpha-D-ribose 1-diphosphate → IMP + Diphosphate | cytosol | 2.4.2.8 | WP_050661554.1 or WP_050661621.1 | -
5'-nucleotidase (IMP) | H2O + IMP → Inosine + Phosphate | cytosol | 3.1.3.5 | WP_074784857.1 | -
Inosine hydrolase | H2O + Inosine → Hypoxanthine + D-Ribose | cytosol | 3.2.2.8 | - | -
Purine-nucleoside phosphorylase (Deoxyinosine) | Deoxyinosine + Phosphate ⇌ 2-Deoxy-D-ribose 1-phosphate + Hypoxanthine | cytosol | 2.4.2.4 | - | -
Purine-nucleoside phosphorylase (Deoxyguanosine) | Deoxyguanosine + Phosphate ⇌ 2-Deoxy-D-ribose 1-phosphate + Guanine | cytosol | 2.4.2.4 | - | -
Guanine deaminase | Guanine + H+ + H2O → Ammonium + Xanthine | cytosol | 3.5.4.3 | WP_074787603.1 | -
Guanine phosphoribosyltransferase | Guanine + 5-Phospho-alpha-D-ribose 1-diphosphate → GMP + Diphosphate | cytosol | 2.4.2.8 | WP_050661554.1 or WP_050661621.1 | -
Guanylate kinase (GMP:ATP) | ATP + GMP ⇌ ADP + GDP | cytosol | 2.7.4.8 | WP_074784922.1 | -
5'-nucleotidase (GMP) | GMP + H2O → Guanosine + Phosphate | cytosol | 3.1.3.5 | WP_074784857.1 | -
Adenine phosphoribosyltransferase | Adenine + 5-Phospho-alpha-D-ribose 1-diphosphate → AMP + Diphosphate | cytosol | 2.4.2.8 | WP_074785921.1 | -
ATP amine hydrolysis (spontaneous) | ATP + H+ + H2O → ITP + Ammonium | cytosol | 3.5.4.18 | none (spontaneous) | -
Adentylate kinase (ITP) | AMP + ITP ⇌ ADP + IDP | cytosol | - | WP_074785648.1 or WP_083398158.1 | -
Nucleoside triphosphate pyrophosphorylase (itp) | H2O + ITP → H+ + IMP + Diphosphate | cytosol | 3.6.1.8 | WP_074787815.1 | -
Cytosine deaminase | Cytosine + H+ + H2O → Ammonium + Uracil | cytosol | 3.5.4.1 | WP_074785264.1 | -
Dihydrouracil dehydrogenase (NAD) | 5,6-dihydrouracil + NAD+ ⇌ H+ + NADH + Uracil | cytosol | 1.3.1.1 | - | -
Uracil phosphoribosyltransferase | 5-Phospho-alpha-D-ribose 1-diphosphate + Uracil → Diphosphate + UMP | cytosol | 2.4.2.9 | WP_074786436.1 | -
5'-nucleotidase (UMP) | H2O + UMP → Phosphate + Uridine | cytosol | 3.1.3.5 | WP_074784857.1 | -
UMP kinase | ATP + UMP ⇌ ADP + UDP | cytosol | 2.7.4.4 | WP_050661884.1 or WP_074785185.1 | -
Cytidylate kinase (CMP) | ATP + CMP ⇌ ADP + CDP | cytosol | 2.7.4.25 | WP_050661884.1 or WP_074785185.1 | -
Nucleoside-diphosphate kinase (ATP:CDP) | ATP + CDP ⇌ ADP + CTP | cytosol | 2.7.4.6 | WP_050663838.1 or WP_074785648.1 | -
Nucleoside triphosphate pyrophosphorylase (ctp) | CTP + H2O → CMP + H+ + Diphosphate | cytosol | 3.6.1.8 | WP_074784363.1 or WP_074785080.1 or WP_074785332.1 | -
Ribonucleoside-diphosphate reductase (CDP) | CDP + Reduced thioredoxin → DCDP + H2O + Oxidized thioredoxin | cytosol | 1.17.4.1 | WP_050663646.1 or WP_074784881.1 or WP_074785314.1 or WP_074787438.1 | -
Cytidylate kinase (dCMP) | ATP + DCMP ⇌ ADP + DCDP | cytosol | 2.7.4.25 | WP_050661884.1 or WP_074785185.1 | -
Nucleoside-diphosphate kinase (ATP:dCDP) | ATP + DCDP ⇌ ADP + DCTP | cytosol | 2.7.4.6 | WP_050663838.1 or WP_074785648.1 | -
Nucleoside triphosphate pyrophosphorylase (dctp) | DCTP + H2O → DCMP + H+ + Diphosphate | cytosol | 3.6.1.65 | WP_074784363.1 or WP_074785080.1 or WP_074785332.1 | -
5'-nucleotidase (dCMP) | DCMP + H2O → Deoxycytidine + Phosphate | cytosol | 3.1.3.89 | WP_074784857.1 | -
Diguanylate cyclase | 2 GTP → 2 Diphosphate + Cyclic diguanosine monophosphate | cytosol | - | WP_074784872.1 or WP_074785545.1 or WP_074785925.1 or WP_074785935.1 or WP_074787968.1 | -
GTP amine hydrolysis (spontaneous) | GTP + H+ + H2O → Ammonium + XTP | cytosol | - | none (spontaneous) | -
Nucleoside triphosphate pyrophosphorylase (xtp) | H2O + XTP → H+ + Diphosphate + Xanthosine 5'-phosphate | cytosol | 3.6.1.66 | WP_074787815.1 | -
Linear diguanylate phosphodiesterase | H2O + 5-Phosphoguanylyl(3->5)guanosine → 2 GMP + H+ | cytosol | - | - | -
Nucleoside-diphosphate kinase (ATP:GDP) | ATP + GDP ⇌ ADP + GTP | cytosol | 2.7.4.6 | WP_050663838.1 or WP_074785648.1 | -
Nucleoside-diphosphate kinase (ATP:UDP) | ATP + UDP ⇌ ADP + UTP | cytosol | 2.7.4.6 | WP_050663838.1 or WP_074785648.1 | -
Nucleoside triphosphate pyrophosphorylase (utp) | H2O + UTP → H+ + Diphosphate + UMP | cytosol | 3.6.1.8 | WP_074784363.1 | -
Nicotinate-nucleotide adenylyltransferase | ATP + H+ + Nicotinate D-ribonucleotide ⇌ Deamino-NAD+ + Diphosphate | cytosol | 2.7.7.18 | WP_074785791.1 | -
5'-nucleotidase (CMP) | CMP + H2O → Cytidine + Phosphate | cytosol | 3.1.3.91 | WP_074784857.1 | -
5'-nucleotidase (AMP) | AMP + H2O → Adenosine + Phosphate | cytosol | 3.1.3.5 | WP_074784857.1 | -
Adenosine kinase | Adenosine + ATP → ADP + AMP + H+ | cytosol | 2.7.1.74 | WP_074785648.1 or WP_083398158.1 | -
Nucleoside triphosphate pyrophosphorylase (gtp) | GTP + H2O → GMP + H+ + Diphosphate | cytosol | 3.6.1.8 | WP_074784363.1 or WP_074785080.1 | -
Nucleoside triphosphate pyrophosphorylase (atp) | ATP + H2O → AMP + H+ + Diphosphate | cytosol | 3.6.1.8 | WP_074784363.1 | -
Ribonucleoside-diphosphate reductase (ADP) | ADP + Reduced thioredoxin → DADP + H2O + Oxidized thioredoxin | cytosol | 1.17.4.1 | WP_050663646.1 or WP_074784881.1 or WP_074785314.1 or WP_074787438.1 | -
Deoxyadenylate kinase | ATP + DAMP ⇌ ADP + DADP | cytosol | 2.7.4.3 | WP_074785648.1 or WP_074787828.1 or WP_083398158.1 | -
Nucleoside-diphosphate kinase (ATP:dADP) | ATP + DADP ⇌ ADP + DATP | cytosol | 2.7.4.6 | WP_050663838.1 or WP_074785648.1 | -
DATP amine hydrolysis (spontaneous) | DATP + H+ + H2O → DITP + Ammonium | cytosol | - | none (spontaneous) | -
Nucleoside triphosphate pyrophosphorylase (ditp) | DITP + H2O → DIMP + H+ + Diphosphate | cytosol | 3.6.1.66 | WP_074787815.1 | -
5'-nucleotidase (dIMP) | DIMP + H2O → Deoxyinosine + Phosphate | cytosol | - | WP_074784857.1 | -
Nucleoside triphosphate pyrophosphorylase (datp) | DATP + H2O → DAMP + H+ + Diphosphate | cytosol | 3.6.1.19 | WP_074784363.1 | -
5'-nucleotidase (dAMP) | DAMP + H2O → Deoxyadenosine + Phosphate | cytosol | 3.1.3.89 | WP_074784857.1 | -
Ribonucleoside-diphosphate reductase (GDP) | GDP + Reduced thioredoxin → DGDP + H2O + Oxidized thioredoxin | cytosol | 1.17.4.1 | WP_050663646.1 or WP_074784881.1 or WP_074785314.1 or WP_074787438.1 | -
Deoxyguanylate kinase (dGMP:ATP) | ATP + DGMP ⇌ ADP + DGDP | cytosol | 2.7.4.8 | WP_074784922.1 | -
Nucleoside-diphosphate kinase (ATP:dGDP) | ATP + DGDP ⇌ ADP + DGTP | cytosol | 2.7.4.6 | WP_050663838.1 or WP_074785648.1 | -
Nucleoside triphosphate pyrophosphorylase (dgtp) | DGTP + H2O → DGMP + H+ + Diphosphate | cytosol | 3.6.1.19 | WP_074784363.1 or WP_074785080.1 | -
5'-nucleotidase (dGMP) | DGMP + H2O → Deoxyguanosine + Phosphate | cytosol | 3.1.3.89 | WP_074784857.1 | -
Nucleoside triphosphate tripolyhydrolase | DGTP + H2O → Deoxyguanosine + Inorganic triphosphate | cytosol | 3.1.5.1 | WP_074784028.1 | -
Ribonucleoside-diphosphate reductase (UDP) | Reduced thioredoxin + UDP → DUDP + H2O + Oxidized thioredoxin | cytosol | 1.17.4.1 | WP_050663646.1 or WP_074784881.1 or WP_074785314.1 or WP_074787438.1 | -
Nucleoside-diphosphate kinase (ATP:dUDP) | ATP + DUDP ⇌ ADP + DUTP | cytosol | 2.7.4.6 | WP_050663838.1 or WP_074785648.1 | -
DUTP diphosphatase | DUTP + H2O → DUMP + H+ + Diphosphate | cytosol | 3.6.1.23 | WP_074785850.1 | -
5'-nucleotidase (dUMP) | DUMP + H2O → Deoxyuridine + Phosphate | cytosol | 3.1.3.89 | WP_074784857.1 | -
Deoxyuridine kinase (ATP:Deoxyuridine) | ATP + Deoxyuridine → ADP + DUMP + H+ | cytosol | 2.7.1.21 | - | -
Uridylate kinase (dUMP) | ATP + DUMP ⇌ ADP + DUDP | cytosol | 2.7.4.9 | WP_050661884.1 | -
DTMP kinase | ATP + DTMP ⇌ ADP + DTDP | cytosol | 2.7.4.9 | WP_074785224.1 | -
Nucleoside-diphosphate kinase (ATP:dTDP) | ATP + DTDP ⇌ ADP + DTTP | cytosol | 2.7.4.6 | WP_050663838.1 or WP_074785648.1 | -
Nucleoside triphosphate pyrophosphorylase (dttp) | DTTP + H2O → DTMP + H+ + Diphosphate | cytosol | 3.6.1.19 | WP_074784363.1 | -
5'-nucleotidase (dTMP) | DTMP + H2O → Phosphate + Thymidine | cytosol | 3.1.3.89 | WP_074784857.1 | -
Thymidine kinase (ATP:thymidine) | ATP + Thymidine → ADP + DTMP + H+ | cytosol | 2.7.1.21 | - | -